UMP biosynthesis via salvage pathway in Echinicola vietnamensis DSM 17526

Class: Pyrimidine metabolism. Proteins placed by automatic annotation (unreviewed entries).

Other members. Genes: Echvi_1181 (L0FVW9)
